Multi-process regulation > RAM (Regulation of Ace2 and Morphogenesis) signalling > scaffold component (FRY)
Oropetium thomaeum, MapMan bin assignment (PLAZA 5.0)

Identifier: 27.12.5
Parent bin: Multi-process regulation > RAM (Regulation of Ace2 and Morphogenesis) signalling

Genes assigned to this bin (1):
- Ot_Chr4_g00862
